gibberellin biosynthesis III (early C-13 hydroxylation)

Organism: Capsicum annuum
Source: CannuumCyc enzyme list, placed on PMN pathways by enzyme name (computationally predicted pathway/genome database)

Reactions in order:
1. gibberellin A12 + a reduced [NADPH-hemoprotein reductase] + dioxygen => gibberellin A53 + an oxidized [NADPH-hemoprotein reductase] + H2O (EC 1.14.14; RXN1F-143)
   enzyme: gibberellin C13 oxidase, encoded by CA06g26070
2. gibberellin A53 + 2-oxoglutarate + dioxygen => gibberellin44 (open lactone form) + CO2 + succinate (EC 1.14.11; RXN1F-167)
   enzyme: (gibberellin-53), 2-oxoglutarate:oxygen oxidoreductase, encoded by CA11g15220, CA01g06910, CA01g10440, CA00g82970, CA00g82980, CA00g85490, CA00g96530, CA00g96540, CA03g03400, CA03g03660, CA03g03670, CA03g03680, CA03g16130, CA06g06530, CA06g06540, CA06g06550
3. gibberellin44 (open lactone form) + 2-oxoglutarate + dioxygen => H2O + gibberellin A19 + succinate + CO2 (EC 1.14.11.12; RXN1F-168)
   enzyme: (gibberellin-44), 2-oxoglutarate:oxygen oxidoreductase, encoded by CA11g15220, CA01g06910, CA01g10440, CA00g82970, CA00g82980, CA00g85490, CA00g96530, CA00g96540, CA03g03400, CA03g03660, CA03g03670, CA03g03680, CA03g16130, CA06g06530, CA06g06540, CA06g06550
4. gibberellin A19 + 2-oxoglutarate + dioxygen => H+ + gibberellin A20 + 2 CO2 + succinate (EC 1.14.11; RXN1F-169)
   enzyme: (gibberellin-19), 2-oxoglutarate:oxygen oxidoreductase, encoded by CA11g15220, CA01g06910, CA01g10440, CA00g82970, CA00g82980, CA00g85490, CA00g96530, CA00g96540, CA03g03400, CA03g03660, CA03g03670, CA03g03680, CA03g16130, CA06g06530, CA06g06540, CA06g06550
5. gibberellin A20 + 2-oxoglutarate + dioxygen => gibberellin A1 + succinate + CO2 (EC 1.14.11.15; RXN1F-170)
   no enzyme is linked to this step in the database
6. gibberellin A19 + 2-oxoglutarate + dioxygen => H+ + gibberellin A17 + succinate + CO2 (EC 1.14.11; RXN1F-101)
   no enzyme is linked to this step in the database
   follows step 3
7. H+ + gibberellin44 (open lactone form) + 2-oxoglutarate + dioxygen => gibberellin A38 + succinate + CO2 + H2O (EC 1.14.11; RXN-6524)
   no enzyme is linked to this step in the database
   follows step 2

Genes (17): CA06g26070, CA11g15220, CA01g06910, CA01g10440, CA00g82970, CA00g82980, CA00g85490, CA00g96530, CA00g96540, CA03g03400, CA03g03660, CA03g03670, CA03g03680, CA03g16130, CA06g06530, CA06g06540, CA06g06550

Identifier: PWY-5035
Pathway class: Gibberellin biosynthesis
Linked pathways: gibberellin A12 -> GA12 biosynthesis
Evidence in the reference record: experimental

Summary (from the reference record of this pathway):
General Information: At the time of this review, 136 fully characterized gibberellins (starting with GA1 [PMID 5638147]) have been identified in more than a hundred vascular plant species, seven bacteria and seven fungi [PMID 11986764]. Of these gibberellins only a few have biological activity. Many of the GAs identified early in the history of the discovery of these hormones are the ones which possess the highest biological activity. These include GA1, GA3, GA4, GA5, GA6 and GA7. GA1 is the most active GA for stem elongation in Zea mays and Pisum sativum, while GA4 is the most active GA in Cucurbitaceae and in Arabidopsis thaliana. GA3 (gibberellic acid), on the other hand, has been identified in more than 40 plants and is the major GA in the fungus Gibberella fujikuroi. GA3 is used commercially to promote seed germination, stem elongation and fruit growth. In Lolium, GA5 and GA6 have been shown to enhance flowering, whilst GA1 and GA4 enhanced stem elongation [PMID 12475622]. Gibberellins are diterpenes which, in higher plants, are synthesized in the plastids from glyceraldehyde-3-phosphate and pyruvate via the isopentenyl diphosphate (IPP). They all have either 19 or 20 carbon units grouped into either four or five ring systems (see C20 skeleton and C19 skeleton, respectively). The fifth ring is a lactone ring. GAs containing a tetracyclic ent-gibberellane structure (C20 skeleton) are called C20-GAs, whereas GAs containing a pentacyclic 20-nor-ent-gibberellane structure (C19 skeleton) are called C19-GAs. C20-GAs do not usually have biological activity but can be metabolized to active C19-GAs (note that not all C19-GAs are bioactive). Gibberellins are believed to be synthesized in young tissues of the shoot and also the developing seed. It is uncertain whether young root tissues also produce gibberellins. There is also some evidence that leaves may be the source of some biosynthesis.Active gibberellins show many physiological effects, each depending on the type of gibberellin present as well as the species of plant. Some of the physiological processes stimulated by gibberellins are: i) stimulation of stem elongation by stimulating cell division and elongation, ii) stimulation of bolting/flowering in response to long days, iii) interruption of seed dormancy in plants requiring stratification or light to induce germination, iv) stimulation of enzyme production (α-amylases) in germinating cereal grains for mobilization of seed reserves, v) induction of maleness in dioecious flowers (sex expression), vi) parthenocarpic (seedless) fruit development, and vii) delay of senescence in leaves and citrus fruits. Certain commercial chemicals which are used to stunt growth do so in part because they block the synthesis of gibberellins. Some of these chemicals are phosphon D, amo-1618, cycocel, ancymidol and paclobutrazol (more inhibitors of GA biosynthesis can be found in ). During active growth, the plant will maintain gibberellin homeostasis by metabolizing most gibberellins by rapid hydroxylation to inactive conjugates. Active gibberellin A3 is degraded much slower which helps to explain the symptoms observed in the disease bakanae caused by the rice pathogen Gibberella fujikuroi. This pathogen produces large amounts of GA3 which it secretes. Inactive conjugates might be stored or translocated via the phloem and xylem before their release (activation) at the proper time and in the proper tissue. This Pathway: GA12, the first true gibberellin is synthesized in plastids (see GA12 biosynthesis). It is then further oxidized in the cytosol to a wide range of gibberellins. Depending on the sequence of hydroxylation at the 3β- and 13-positions, parallel pathways branch from GA12 to the C19-GAs, the number and prevalence of these branch pathways varying from species to species. The presence of the early 13-hydroxylation branch pathway, a pathway originating from GA12 via GA53 and leading to the hydroxylated C19 GA1 has been demonstrated in many species including maize, rice, pea and Arabidopsis thaliana [PMID 10557253, 11117879, 9154988, 7630935]. Enzymes: The reactions of this pathway are catalyzed by 2-oxoglutarate-dependent dioxygenases. The first step of this pathway is performed by a gibberellin 13-hydroxylase which to date has not been identified in any of the plant species studied. This elusive enzyme allows for the conversion of GA12 to GA53. The following enzyme of this pathway, gibberellin 20-oxidase, catalyzes the removal of C-20, thereby forming the C19-skeleton in GA20. This enzyme performs the sequential oxidation of C-20 to the alcohol and aldehyde, followed by the removal of the C atom through formation of the 4, 10-lactone ring. The alcohol intermediate (GA44) must be in its open lactone form (free alcohol) to be catalyzed by the enzyme. It is however extracted from plants in its closed δ-lactone form (GIBBERELLIN-44) which is no longer oxidized by GA20-oxidases. Although it is not certain whether this form occurs naturally in planta or is an artifact of the extraction procedure, it is interesting to note that spinach cell-free extracts contain an enzyme able to catalyze the conversion of the δ-lactone form to its free alcohol form. Additional oxidation reactions leading to the formation of growth-active GAs such as GA1 are performed by gibberellin 3-oxidases which, depending on the species, are varyingly regiospecific.
